Organism: Actinacidiphila reveromycinica. Proteins placed by automatic annotation (unreviewed entries).

Other members. Genes: fur9 (RVR_4149, A0A7U3UST7), fur11 (RVR_4147, A0A7U3USV2)

Pathway: isopentenyl diphosphate biosynthesis via mevalonate pathway (isoprenoid biosynthesis) in Actinacidiphila reveromycinica.
